Secondary metabolism > terpenoids > methylerythritol phosphate (MEP) pathway > 4-diphosphocytidyl-2-C-methyl-D-erythritol synthase
Utricularia gibba, MapMan bin assignment (PLAZA 5.0)

Identifier: 9.1.2.4
Parent bin: Secondary metabolism > terpenoids > methylerythritol phosphate (MEP) pathway

Genes assigned to this bin (1):
- unitig_21.g20570
